One subsystem of Gut microbiome atlas model msp_0366, a genome-scale metabolic model of unclassified Caecibacter (metagenomic species pangenome msp_0366): 10 reactions.
The model file names no subsystems; reactions are grouped by the subsystem or pathway that their identifiers have in BiGG, VMH, KEGG or MetaCyc, so a group may be only a fragment of its pathway.

1. Formamide amidohydrolase, EC 3.5.1.49
   H2O + Formamide → NH3 + Formate  (cytosol)

2. L-Asparagine hydro-lyase, EC 4.2.1.65
   L-Asparagine → H2O + L-3-Cyanoalanine  (cytosol)

3. 3-Cyano-L-alanine aminohydrolase, EC 3.5.5.4
   2 H2O + L-3-Cyanoalanine ⇌ NH3 + L-Aspartate  (cytosol)

4. (5-Glutamyl)-peptide:amino-acid 5-glutamyltransferase, EC 2.3.2.2
   L-Glutamate + L-3-Cyanoalanine ⇌ H2O + gamma-Glutamyl-beta-cyanoalanine  (cytosol)

5. gamma-Amino-gamma-cyanobutanoate aminohydrolase, EC 3.5.5.1
   NH3 + L-Glutamate → 2 H2O + H+ + 4-Amino-4-cyanobutanoic acid  (cytosol)

6. amygdalin beta-glucosidase, EC 3.2.1.117
   H2O + (R)-Amygdalin → D-Glucose + (R)-Prunasin  (cytosol)

7. (R)-Prunasin beta-D-glucohydrolase, EC 3.2.1.118
   H2O + (R)-Prunasin → D-Glucose + Mandelonitrile  (cytosol)

8. alpha-Aminopropiononitrile aminohydrolase, EC 3.5.5.1
   NH3 + Alanine → 2 H2O + H+ + alpha-Aminopropiononitrile  (cytosol)

9. nitrilase, EC 3.5.5.1
   NH3 + L-Alanine → 2 H2O + H+ + alpha-Aminopropiononitrile  (cytosol)

10. gamma-Glutamyl-beta-aminopropiononitrile amidohydrolase, EC 2.3.2.2
   L-Glutamate + 3-Aminopropiononitrile ⇌ H2O + gamma-Glutamyl-3-aminopropiononitrile  (cytosol)

Subsystem: Cyanoamino acid metabolism